Oxidative phosphorylation in Fictibacillus aquaticus

Class: Energy metabolism. Proteins placed by automatic annotation (unreviewed entries).

Member: cytochrome-c oxidase (EC 7.1.1.9). Genes: ctaD (CGZ90_03510, A0A235FCI1)
  4 Fe(II)-[cytochrome c] + O2 + 8 H(+)(in) = 4 Fe(III)-[cytochrome c] + 2 H2O + 4 H(+)(out) [RHEA:11436]
Member. Genes: qoxB (CGZ90_19755, A0A235F503), qoxB (CGZ90_16030, A0A235F5I0)
  2 a quinol + O2 = 2 a quinone + 2 H2O [RHEA:55376]
